# Glyoxylate and dicarboxylate metabolism - Methanosarcina acetivorans
KEGG pathway mac00630
Organism: Methanosarcina acetivorans (Prokaryotes > Archaea > Methanobacteriota > Methanosarcina)
Projected from a reference pathway through KEGG orthologs, so not all of it need apply to this organism.
Class: Metabolism > Carbohydrate metabolism

Glyoxylate cycle (module M00012, partly present):
(1) Acetyl-CoA + Oxaloacetate <=> Citrate. Citrate + CoA <=> Acetyl-CoA + H2O + Oxaloacetate (R00351, EC 2.3.3.1). Catalysed by citrate synthase: MA_0249.
(2) Citrate <=> cis-Aconitate. Citrate <=> cis-Aconitate + H2O (R01325, EC 4.2.1.3). Catalysed by aconitate hydratase: MA_0250.
(3) cis-Aconitate <=> Isocitrate. Isocitrate <=> cis-Aconitate + H2O (R01900, EC 4.2.1.3). Catalysed by aconitate hydratase: MA_0250.
(4) Isocitrate => Glyoxylate. Reaction R00479. No gene is listed for this step.
(5) Acetyl-CoA + Glyoxylate => (S)-Malate. Reaction R00472 or R00473 then R10612. No gene is listed for this step.
(6) (S)-Malate <=> Oxaloacetate. (S)-Malate + NAD+ <=> Oxaloacetate + NADH + H+ (R00342, EC 1.1.1.37). Catalysed by malate dehydrogenase: MA_0819.

Further reactions:
- Acetyl-CoA => Acetoacetyl-CoA. 2 Acetyl-CoA <=> CoA + Acetoacetyl-CoA (R00238, EC 2.3.1.9). Catalysed by acetyl-CoA C-acetyltransferase: MA_4042.
- D-Ribulose 1,5-bisphosphate => 2-Phosphoglycolate + 3-Phospho-D-glycerate. D-Ribulose 1,5-bisphosphate + Oxygen <=> 3-Phospho-D-glycerate + 2-Phosphoglycolate (R03140, EC 4.1.1.39). Catalysed by ribulose-bisphosphate carboxylase large chain: rbcL (MA_4555).
- 2-Phosphoglycolate => Glycolate. 2-Phosphoglycolate + H2O <=> Glycolate + Orthophosphate (R01334, EC 3.1.3.18). Catalysed by phosphoglycolate phosphatase: MA_2967; phosphoglycolate phosphatase: MA_3544.
- Glycolate + Oxygen <=> Glyoxylate + Hydrogen peroxide (R00475, EC 1.1.3.15). Catalysed by glycolate dehydrogenase FAD-linked subunit: MA_4631.
- Glycine => L-Serine. 5,10-Methylenetetrahydrofolate + Glycine + H2O <=> Tetrahydrofolate + L-Serine (R00945, EC 2.1.2.1). Catalysed by glycine hydroxymethyltransferase: glyA (MA_3520).
- Glycolate => Glyoxylate. Glycolate + Acceptor <=> Glyoxylate + Reduced acceptor (R00476, EC 1.1.99.14). Catalysed by glycolate dehydrogenase FAD-linked subunit: MA_4631.
- L-Glutamate => L-Glutamine. ATP + L-Glutamate + Ammonia <=> ADP + Orthophosphate + L-Glutamine (R00253, EC 6.3.1.2). Catalysed by glutamine synthetase: glnA (MA_3382), glnA (MA_4216).
- Acetate => Acetyl-CoA. ATP + Acetate + CoA <=> AMP + Diphosphate + Acetyl-CoA (R00235, EC 6.2.1.1). Catalysed by acetyl-CoA synthetase: MA_2912.
- N-Formylderivatives => Formate. L-Formylkynurenine + H2O <=> Formate + L-Kynurenine (R01959, EC 3.5.1.9). Catalysed by arylformamidase: MA_3747.

Modules complete in this genome:
- Pentose bisphosphate pathway (nucleoside degradation), archaea, nucleoside/NMP => 3-PGA/glycerone phosphate (M00968)
